Xylan degradation in Glonium stellatum

Class: Glycan degradation. Proteins placed by automatic annotation (unreviewed entries).

Other members. Genes: AOQ84DRAFT_300050 (A0A8E2ETY3), AOQ84DRAFT_398721 (A0A8E2EXZ9), AOQ84DRAFT_386138 (A0A8E2F8E2), AOQ84DRAFT_423556 (A0A8E2JVS2)
